Organism: Marchantia polymorpha
Source: MapMan bin assignment (MapMan store resource 538)

Genes assigned to this bin (1):
- mapoly0012s0022

MapMan bin: Lipid metabolism > sphingolipid metabolism > sphingolipid phosphorylation > long-chain base phosphate metabolism > sphingoid long-chain base kinase (LCBK1)
Identifier: 5.4.5.3.1
Parent bin: Lipid metabolism > sphingolipid metabolism > sphingolipid phosphorylation > long-chain base phosphate metabolism
